MapMan bin: Protein homeostasis > ubiquitin-proteasome system > 26S proteasome > 19S regulatory particle > ATPase components > regulatory component RPT6
Species: Hordeum vulgare
Database: MapMan bin assignment (PLAZA 5.0)
Identifier: 19.2.5.2.1.6
Parent bin: Protein homeostasis > ubiquitin-proteasome system > 26S proteasome > 19S regulatory particle > ATPase components

Genes assigned to this bin (2):
- Horvu_MOREX_6H01G246200
- Horvu_MOREX_7H01G491700
